Organism: Salana multivorans. Proteins placed by automatic annotation (unreviewed entries).

Member: apolipoprotein N-acyltransferase (EC 2.3.1.269). Genes: lnt (EDD28_2969, A0A3N2D1C0)
  N-terminal S-1,2-diacyl-sn-glyceryl-L-cysteinyl-[lipoprotein] + a glycerophospholipid = N-acyl-S-1,2-diacyl-sn-glyceryl-L-cysteinyl-[lipoprotein] + a 2-acyl-sn-glycero-3-phospholipid + H(+) [RHEA:48228]

Pathway: lipoprotein biosynthesis (N-acyl transfer) (protein modification) in Salana multivorans.
